Organism: Enterobacillus tribolii. Proteins placed by automatic annotation (unreviewed entries).

Member: aldose 1-epimerase (EC 5.1.3.3). Genes: C8D90_10889 (A0A370QHI4)
  alpha-D-glucose = beta-D-glucose [RHEA:10264]

Pathway: hexose metabolism (carbohydrate metabolism) in Enterobacillus tribolii.
